Organism: Calamus simplicifolius
Source: MapMan bin assignment (PLAZA 5.0)

Genes assigned to this bin (1):
- CALSI_Maker00007857

MapMan bin: RNA biosynthesis > RNA polymerase II-dependent transcription > transcription termination > helicase (SEN1)
Identifier: 15.3.6.1
Parent bin: RNA biosynthesis > RNA polymerase II-dependent transcription > transcription termination
